A KEGG organism pathway
Organism: Jatropha curcas (Barbados nut) (Eukaryotes > Plants > Eudicots > Spurge family)
Derived from the reference map by orthology, which does not show that the pathway is active here.

## Reaction sequence 1
Step 1: IMP => Xanthosine 5'-phosphate. IMP + NAD+ + H2O <=> Xanthosine 5'-phosphate + NADH + H+ (R01130, EC 1.1.1.205). Catalysed by IMP dehydrogenase: 105631139.
Step 2: Xanthosine 5'-phosphate => GMP. ATP + Xanthosine 5'-phosphate + Ammonia <=> AMP + Diphosphate + GMP (R01230, EC 6.3.5.2). Catalysed by GMP synthase (glutamine-hydrolysing): 105645801. Alternatively: ATP + Xanthosine 5'-phosphate + L-Glutamine + H2O <=> AMP + Diphosphate + GMP + L-Glutamate (R01231, EC 6.3.5.2). Catalysed by GMP synthase (glutamine-hydrolysing): 105645801.
Step 3: GMP <=> GDP. ATP + GMP <=> ADP + GDP (R00332, EC 2.7.4.8). Catalysed by guanylate kinase: 105631895, AGK2 (105645195).
Step 4: GDP <=> GTP. ATP + GDP <=> ADP + GTP (R00330, EC 2.7.4.6). Catalysed by nucleoside-diphosphate kinase: NDKB (105643233), NDPK2 (105640241), 105648663.

## Reaction sequence 2
Step 1: IMP => N6-(1,2-Dicarboxyethyl)-AMP. GTP + IMP + L-Aspartate <=> GDP + Orthophosphate + N6-(1,2-Dicarboxyethyl)-AMP (R01135, EC 6.3.4.4). Catalysed by adenylosuccinate synthase: ADSS (105645178).
Step 2: N6-(1,2-Dicarboxyethyl)-AMP => AMP. N6-(1,2-Dicarboxyethyl)-AMP <=> Fumarate + AMP (R01083, EC 4.3.2.2). Catalysed by adenylosuccinate lyase: 105646666.
Step 3: AMP <=> ADP. ATP + AMP <=> 2 ADP (R00127, EC 2.7.4.3). Catalysed by adenylate kinase: 105635205, 105633458, 105632817, AMK2 (105640111), 105640218, 105640222, 105644781; adenylate kinase: AAK6 (105628132).
Step 4: ADP <=> ATP. ATP + NDP <=> ADP + Nucleoside triphosphate (R00331, EC 2.7.4.6). Catalysed by nucleoside-diphosphate kinase: NDKB, NDPK2, 105648663.

## Reaction sequence 3
Step 1: ADP => dADP. dADP + Thioredoxin disulfide + H2O <=> Thioredoxin + ADP (R02017, EC 1.17.4.1). Catalysed by ribonucleoside-diphosphate reductase subunit M1: 105635495, 105636584; ribonucleoside-diphosphate reductase subunit M2: RNR2A (105631901), TSO2 (105632538).
Step 2: dADP <=> dATP. ATP + dADP <=> ADP + dATP (R01137, EC 2.7.4.6). Catalysed by nucleoside-diphosphate kinase: NDKB, NDPK2, 105648663.
Step 3: New starting compound: GDP => dGDP. dGDP + Thioredoxin disulfide + H2O <=> GDP + Thioredoxin (R02019, EC 1.17.4.1). Catalysed by ribonucleoside-diphosphate reductase subunit M1: 105635495, 105636584; ribonucleoside-diphosphate reductase subunit M2: RNR2A, TSO2.
Step 4: dGDP <=> dGTP. ATP + dGDP <=> ADP + dGTP (R01857, EC 2.7.4.6). Catalysed by nucleoside-diphosphate kinase: NDKB, NDPK2, 105648663.
Step 5: New starting compound: CDP => dCDP. dCDP + Thioredoxin disulfide + H2O <=> Thioredoxin + CDP (R02024, EC 1.17.4.1). Catalysed by ribonucleoside-diphosphate reductase subunit M1: 105635495, 105636584; ribonucleoside-diphosphate reductase subunit M2: RNR2A, TSO2.
Step 6: dCDP => dCTP. ATP + dCDP <=> ADP + dCTP (R02326, EC 2.7.4.6). Catalysed by nucleoside-diphosphate kinase: NDKB, NDPK2, 105648663.
Step 7: New starting compound: UDP => dUDP. dUDP + Thioredoxin disulfide + H2O <=> Thioredoxin + UDP (R02018, EC 1.17.4.1). Catalysed by ribonucleoside-diphosphate reductase subunit M1: 105635495, 105636584; ribonucleoside-diphosphate reductase subunit M2: RNR2A, TSO2.
Step 8: dUDP => dUTP. ATP + dUDP <=> ADP + dUTP (R02331, EC 2.7.4.6). Catalysed by nucleoside-diphosphate kinase: NDKB, NDPK2, 105648663.

## Reaction sequence 4 (genes listed for only part of it)
Step 1: 5-Phospho-alpha-D-ribose 1-diphosphate + L-Glutamine => 5-Phosphoribosylamine. 5-Phosphoribosylamine + Diphosphate + L-Glutamate <=> L-Glutamine + 5-Phospho-alpha-D-ribose 1-diphosphate + H2O (R01072, EC 2.4.2.14). Catalysed by amidophosphoribosyltransferase: ASE2 (105643822).
Step 2: 5-Phosphoribosylamine => 5'-Phosphoribosylglycinamide. ATP + 5-Phosphoribosylamine + Glycine <=> ADP + Orthophosphate + 5'-Phosphoribosylglycinamide (R04144, EC 6.3.4.13). Catalysed by phosphoribosylamine---glycine ligase: 105636317, 105629672.
Step 3: 5'-Phosphoribosylglycinamide => 5'-Phosphoribosyl-N-formylglycinamide. 10-Formyltetrahydrofolate + 5'-Phosphoribosylglycinamide <=> Tetrahydrofolate + 5'-Phosphoribosyl-N-formylglycinamide (R04325, EC 2.1.2.2). Catalysed by phosphoribosylglycinamide formyltransferase: 105633283.
Step 4: 5'-Phosphoribosyl-N-formylglycinamide => 2-(Formamido)-N1-(5'-phosphoribosyl)acetamidine. ATP + 5'-Phosphoribosyl-N-formylglycinamide + L-Glutamine + H2O <=> ADP + Orthophosphate + 2-(Formamido)-N1-(5'-phosphoribosyl)acetamidine + L-Glutamate (R04463, EC 6.3.5.3). Catalysed by phosphoribosylformylglycinamidine synthase: PUR4 (105647325).
Step 5: 2-(Formamido)-N1-(5'-phosphoribosyl)acetamidine => Aminoimidazole ribotide. ATP + 2-(Formamido)-N1-(5'-phosphoribosyl)acetamidine <=> ADP + Orthophosphate + Aminoimidazole ribotide (R04208, EC 6.3.3.1). Catalysed by phosphoribosylformylglycinamidine cyclo-ligase: 105642596.
Step 6: Aminoimidazole ribotide => 5-Carboxyamino-1-(5-phospho-D-ribosyl)imidazole. Reaction R07404. No gene is listed for this step.
Step 7: 5-Carboxyamino-1-(5-phospho-D-ribosyl)imidazole <=> 1-(5-Phospho-D-ribosyl)-5-amino-4-imidazolecarboxylate. Reaction R07405. No gene is listed for this step.
Step 8: 1-(5-Phospho-D-ribosyl)-5-amino-4-imidazolecarboxylate <=> 1-(5'-Phosphoribosyl)-5-amino-4-(N-succinocarboxamide)-imidazole. ATP + 1-(5-Phospho-D-ribosyl)-5-amino-4-imidazolecarboxylate + L-Aspartate <=> ADP + Orthophosphate + 1-(5'-Phosphoribosyl)-5-amino-4-(N-succinocarboxamide)-imidazole (R04591, EC 6.3.2.6). Catalysed by phosphoribosylaminoimidazole-succinocarboxamide synthase: PUR7 (105630670).
Step 9: 1-(5'-Phosphoribosyl)-5-amino-4-(N-succinocarboxamide)-imidazole <=> 1-(5'-Phosphoribosyl)-5-amino-4-imidazolecarboxamide. 1-(5'-Phosphoribosyl)-5-amino-4-(N-succinocarboxamide)-imidazole <=> Fumarate + 1-(5'-Phosphoribosyl)-5-amino-4-imidazolecarboxamide (R04559, EC 4.3.2.2). Catalysed by adenylosuccinate lyase: 105646666.
Step 10: 1-(5'-Phosphoribosyl)-5-amino-4-imidazolecarboxamide => 1-(5'-Phosphoribosyl)-5-formamido-4-imidazolecarboxamide. 10-Formyltetrahydrofolate + 1-(5'-Phosphoribosyl)-5-amino-4-imidazolecarboxamide <=> Tetrahydrofolate + 1-(5'-Phosphoribosyl)-5-formamido-4-imidazolecarboxamide (R04560, EC 2.1.2.3). Catalysed by phosphoribosylaminoimidazolecarboxamide formyltransferase / IMP cyclohydrolase: 105646520.
Step 11: 1-(5'-Phosphoribosyl)-5-formamido-4-imidazolecarboxamide <=> IMP. IMP + H2O <=> 1-(5'-Phosphoribosyl)-5-formamido-4-imidazolecarboxamide (R01127, EC 3.5.4.10). Catalysed by phosphoribosylaminoimidazolecarboxamide formyltransferase / IMP cyclohydrolase: 105646520.

## Reaction sequence 5 (genes listed for only part of it)
Step 1: AMP => IMP. AMP + H2O <=> IMP + Ammonia (R00181, EC 3.5.4.6). Catalysed by AMP deaminase: FAC1 (105646568), 105649789.
Step 2: IMP => Inosine. IMP + H2O <=> Inosine + Orthophosphate (R01126, EC 3.1.3.5). Catalysed by 5'/3'-nucleotidase: 105631443, 105631978, 105637905.
Step 3: From the substrate of step 1: AMP => Adenosine. AMP + H2O <=> Adenosine + Orthophosphate (R00183, EC 3.1.3.5). Catalysed by 5'/3'-nucleotidase: 105631443, 105631978, 105637905.
Step 4: Adenosine => Inosine. Reaction R01560. No gene is listed for this step.
Step 5: Inosine <=> Hypoxanthine. Reaction R01863. No gene is listed for this step.
Step 6: Hypoxanthine => Xanthine. Hypoxanthine + NAD+ + H2O <=> Xanthine + NADH + H+ (R01768, EC 1.17.1.4). Catalysed by xanthine dehydrogenase/oxidase: 105648267. Alternatively: Hypoxanthine + Oxygen + H2O <=> Xanthine + Hydrogen peroxide (R01769, EC 1.17.3.2). Catalysed by xanthine dehydrogenase/oxidase: 105648267.
Step 7: Xanthine => Urate. Xanthine + NAD+ + H2O <=> Urate + NADH + H+ (R02103, EC 1.17.1.4). Catalysed by xanthine dehydrogenase/oxidase: 105648267. Alternatively: Xanthine + H2O + Oxygen <=> Urate + Hydrogen peroxide (R02107, EC 1.17.3.2). Catalysed by xanthine dehydrogenase/oxidase: 105648267.

## Reaction sequence 6 (genes listed for only part of it)
Step 1: Xanthine => Urate. Reaction R02103 (105648267), as in step 7 of reaction sequence 5. Alternatively: Reaction R02107 (105648267), as in step 7 of reaction sequence 5.
Step 2: Urate => 5-Hydroxyisourate. Urate + Oxygen + H2O <=> 5-Hydroxyisourate + Hydrogen peroxide (R02106, EC 1.7.3.3). Catalysed by urate oxidase: 105649139.
Step 3: 5-Hydroxyisourate => 5-Hydroxy-2-oxo-4-ureido-2,5-dihydro-1H-imidazole-5-carboxylate. 5-Hydroxyisourate + H2O <=> 5-Hydroxy-2-oxo-4-ureido-2,5-dihydro-1H-imidazole-5-carboxylate (R06601, EC 3.5.2.17). Catalysed by 5-hydroxyisourate hydrolase / 2-oxo-4-hydroxy-4-carboxy-5-ureidoimidazoline decarboxylase: 105639435.
Step 4: 5-Hydroxy-2-oxo-4-ureido-2,5-dihydro-1H-imidazole-5-carboxylate => (S)-Allantoin. 5-Hydroxy-2-oxo-4-ureido-2,5-dihydro-1H-imidazole-5-carboxylate <=> (S)-Allantoin + CO2 (R06604, EC 4.1.1.97). Catalysed by 5-hydroxyisourate hydrolase / 2-oxo-4-hydroxy-4-carboxy-5-ureidoimidazoline decarboxylase: 105639435.
Step 5: (S)-Allantoin <=> Allantoate. (S)-Allantoin + H2O <=> Allantoate (R02425, EC 3.5.2.5). Catalysed by allantoinase: ALN (105649529).
Step 6: Allantoate <=> Urea. Reaction R02422. No gene is listed for this step.

## Further reactions
  GMP => Guanosine. GMP + H2O <=> Guanosine + Orthophosphate (R01227, EC 3.1.3.5). Catalysed by 5'/3'-nucleotidase: 105631443, 105631978, 105637905.
  D-Ribose 5-phosphate => 5-Phospho-alpha-D-ribose 1-diphosphate. ATP + D-Ribose 5-phosphate <=> AMP + 5-Phospho-alpha-D-ribose 1-diphosphate (R01049, EC 2.7.6.1). Catalysed by ribose-phosphate pyrophosphokinase: 105641017.
  1-(5'-Phosphoribosyl)-5-amino-4-imidazolecarboxamide <=> 5-Amino-4-imidazolecarboxyamide. 1-(5'-Phosphoribosyl)-5-amino-4-imidazolecarboxamide + Diphosphate <=> 5-Amino-4-imidazolecarboxyamide + 5-Phospho-alpha-D-ribose 1-diphosphate (R04378, EC 2.4.2.7). Catalysed by adenine phosphoribosyltransferase: 105634838, 105630860, 105637622, APT3 (105645998).
  Hypoxanthine => IMP. IMP + Diphosphate <=> Hypoxanthine + 5-Phospho-alpha-D-ribose 1-diphosphate (R01132, EC 2.4.2.8). Catalysed by hypoxanthine phosphoribosyltransferase: HGPT (105635921).
  dAMP <=> dADP. ATP + dAMP <=> ADP + dADP (R01547, EC 2.7.4.3). Catalysed by adenylate kinase: 105635205, 105633458, 105632817, AMK2, 105640218, 105640222, 105644781; adenylate kinase: AAK6.
  dAMP <=> Deoxyadenosine. dAMP + H2O <=> Deoxyadenosine + Orthophosphate (R02088, EC 3.1.3.5, 3.1.3.89). Catalysed by 5'/3'-nucleotidase: 105631443, 105631978, 105637905; 5'-deoxynucleotidase: 105633582, 105641941.
  Adenine => 8-Hydroxyadenine. Adenine + NAD+ + H2O <=> 8-Hydroxyadenine + NADH + H+ (R12987, EC 1.17.1.4). Catalysed by xanthine dehydrogenase/oxidase: 105648267.
  8-Hydroxyadenine => 2,8-Dihydroxyadenine. 8-Hydroxyadenine + NAD+ + H2O <=> 2,8-Dihydroxyadenine + NADH + H+ (R12988, EC 1.17.1.4). Catalysed by xanthine dehydrogenase/oxidase: 105648267.
  8-Hydroxyadenine => 2,8-Dihydroxyadenine. 8-Hydroxyadenine + H2O + Oxygen <=> 2,8-Dihydroxyadenine + Hydrogen peroxide (R12990, EC 1.17.3.2). Catalysed by xanthine dehydrogenase/oxidase: 105648267.
  Adenine => 8-Hydroxyadenine. Adenine + H2O + Oxygen <=> 8-Hydroxyadenine + Hydrogen peroxide (R12989, EC 1.17.3.2). Catalysed by xanthine dehydrogenase/oxidase: 105648267.
  AMP <=> Adenine. AMP + Diphosphate <=> Adenine + 5-Phospho-alpha-D-ribose 1-diphosphate (R00190, EC 2.4.2.7). Catalysed by adenine phosphoribosyltransferase: 105634838, 105630860, 105637622, APT3.
  Adenosine <=> AMP. ATP + Adenosine <=> ADP + AMP (R00185, EC 2.7.1.20). Catalysed by adenosine kinase: 105650922.
  Xanthine => Xanthosine 5'-phosphate. Xanthosine 5'-phosphate + Diphosphate <=> Xanthine + 5-Phospho-alpha-D-ribose 1-diphosphate (R02142, EC 2.4.2.8). Catalysed by hypoxanthine phosphoribosyltransferase: HGPT.
  Xanthosine 5'-phosphate => Xanthosine. Xanthosine 5'-phosphate + H2O <=> Xanthosine + Orthophosphate (R02719, EC 3.1.3.5). Catalysed by 5'/3'-nucleotidase: 105631443, 105631978, 105637905.
  Allantoate => (S)-Ureidoglycine. Allantoate + H2O <=> (S)-Ureidoglycine + Ammonia + CO2 (R02423, EC 3.5.3.9). Catalysed by allantoate deiminase: AAH (105647180).
  (S)-Ureidoglycine => (S)-Ureidoglycolate. (S)-Ureidoglycine + H2O <=> (S)-Ureidoglycolate + Ammonia (R05554, EC 3.5.3.26). Catalysed by (S)-ureidoglycine aminohydrolase: UGLYAH (105632356).
  (S)-Ureidoglycolate <=> Ammonia + CO2 + Glyoxylate. (S)-Ureidoglycolate + H2O <=> Glyoxylate + 2 Ammonia + CO2 (R00469, EC 3.5.1.116). Catalysed by ureidoglycolate amidohydrolase: UAH (105632097).
  Urea => HCO3- + Ammonia. Urea + 2 H2O <=> HCO3- + 2 Ammonia (R13420, EC 3.5.1.5). Catalysed by urease: URE (105644779).
  ADP => AMP. ADP + H2O <=> AMP + Orthophosphate (R00122, EC 3.6.1.5). Catalysed by apyrase: 105629332, 105630441; apyrase: 105650422.
  ATP => ADP. ATP + H2O <=> ADP + Orthophosphate (R00086, EC 3.6.1.15, 3.6.1.5). Catalysed by apyrase: 105629332, 105630441; nucleoside-triphosphatase: 105628568; apyrase: 105650422.
  ATP => AMP. ATP + H2O <=> AMP + Diphosphate (R00087, EC 3.6.1.9). Catalysed by ectonucleotide pyrophosphatase/phosphodiesterase family member 1/3: 105637870.
  Guanine => GMP. GMP + Diphosphate <=> Guanine + 5-Phospho-alpha-D-ribose 1-diphosphate (R01229, EC 2.4.2.8). Catalysed by hypoxanthine phosphoribosyltransferase: HGPT.
  GDP => GMP. GDP + H2O <=> GMP + Orthophosphate (R00328, EC 3.6.1.5). Catalysed by apyrase: 105629332, 105630441; apyrase: 105650422.
  dGTP => dGMP. dGTP + H2O <=> dGMP + Diphosphate (R01855, EC 3.6.1.-). Catalysed by XTP/dITP diphosphohydrolase: 105638469.
  dGMP <=> Deoxyguanosine. dGMP + H2O <=> Deoxyguanosine + Orthophosphate (R01968, EC 3.1.3.5, 3.1.3.89). Catalysed by 5'/3'-nucleotidase: 105631443, 105631978, 105637905; 5'-deoxynucleotidase: 105633582, 105641941.
  dGMP <=> dGDP. ATP + dGMP <=> ADP + dGDP (R02090, EC 2.7.4.8). Catalysed by guanylate kinase: 105631895, AGK2.
  N6-Succino-2-amino-2'-deoxyadenylate => dZMP. N6-Succino-2-amino-2'-deoxyadenylate <=> dZMP + Fumarate (R12851, EC 4.3.2.2). Catalysed by adenylosuccinate lyase: 105646666.
  dZMP => dZDP. dZMP + ATP <=> dZDP + ADP (R12852, EC 2.7.4.8). Catalysed by guanylate kinase: 105631895, AGK2.
  dZDP => dZTP. dZDP + ATP <=> dZTP + ADP (R12853, EC 2.7.4.6). Catalysed by nucleoside-diphosphate kinase: NDKB, NDPK2, 105648663.
  GTP => GDP. GTP + H2O <=> GDP + Orthophosphate (R00335, EC 3.6.1.5). Catalysed by apyrase: 105629332, 105630441; apyrase: 105650422.
  GTP => GMP. GTP + H2O <=> GMP + Diphosphate (R00426, EC 3.6.1.9). Catalysed by ectonucleotide pyrophosphatase/phosphodiesterase family member 1/3: 105637870.
  GTP => Guanosine 3'-diphosphate 5'-triphosphate. ATP + GTP <=> AMP + Guanosine 3'-diphosphate 5'-triphosphate (R00429, EC 2.7.6.5). Catalysed by GTP pyrophosphokinase: CRSH (105643631), RSH3 (105631388), RSH1 (105642563).
  Guanosine 3'-diphosphate 5'-triphosphate <=> Guanosine 3',5'-bis(diphosphate). Guanosine 3'-diphosphate 5'-triphosphate + H2O <=> Guanosine 3',5'-bis(diphosphate) + Orthophosphate (R03409, EC 3.6.1.11). Catalysed by exopolyphosphatase: 105636824.
  GTP => 3',5'-Cyclic GMP. GTP <=> 3',5'-Cyclic GMP + Diphosphate (R00434, EC 4.6.1.2). Catalysed by phytosulfokine receptor 1: PSKR1 (105641923).
  P1,P3-Bis(5'-adenosyl) triphosphate => ADP. P1,P3-Bis(5'-adenosyl) triphosphate + H2O <=> ADP + AMP (R00187, EC 3.6.1.29). Catalysed by bis(5'-adenosyl)-triphosphatase: FHIT (105638493).
  ITP => IDP. ITP + H2O <=> IDP + Orthophosphate (R00719, EC 3.6.1.5). Catalysed by apyrase: 105629332, 105630441; apyrase: 105650422.
  IDP <=> ITP. ATP + IDP <=> ADP + ITP (R00722, EC 2.7.4.6). Catalysed by nucleoside-diphosphate kinase: NDKB, NDPK2, 105648663.
  ITP => IMP. ITP + H2O <=> IMP + Diphosphate (R00720, EC 3.6.1.66). Catalysed by XTP/dITP diphosphohydrolase: 105638469.
  IDP => IMP. IDP + H2O <=> IMP + Orthophosphate (R00961, EC 3.6.1.5). Catalysed by apyrase: 105629332, 105630441; apyrase: 105650422.
  ADP-ribose => D-Ribose 5-phosphate. ADP-ribose + H2O <=> AMP + D-Ribose 5-phosphate (R01054, EC 3.6.1.13, 3.6.1.53). Catalysed by manganese-dependent ADP-ribose/CDP-alcohol diphosphatase: 105640292; ADP-ribose/FAD diphosphatase: NUDX23 (105646524); ADP-ribose/NAD+ diphosphatase: 105636234, 105641526, 105641564, 105633084, 105641530.
  alpha-D-Ribose 1-phosphate <=> D-Ribose 5-phosphate (R01057, EC 5.4.2.2). Catalysed by phosphoglucomutase: 105634093, PGM (105648538).
  XTP => Xanthosine 5'-phosphate. XTP + H2O <=> Xanthosine 5'-phosphate + Diphosphate (R02720, EC 3.6.1.66). Catalysed by XTP/dITP diphosphohydrolase: 105638469.
  dIDP <=> dITP. ATP + dIDP <=> ADP + dITP (R03530, EC 2.7.4.6). Catalysed by nucleoside-diphosphate kinase: NDKB, NDPK2, 105648663.
  dITP => 2'-Deoxyinosine 5'-phosphate. dITP + H2O <=> 2'-Deoxyinosine 5'-phosphate + Diphosphate (R03531, EC 3.6.1.66). Catalysed by XTP/dITP diphosphohydrolase: 105638469.
  3'-AMP => Adenosine. 3'-AMP + H2O <=> Adenosine + Orthophosphate (R01562, EC 3.1.3.6). Catalysed by 5'/3'-nucleotidase: 105631443, 105631978, 105637905.
  Guanosine 3'-phosphate => Guanosine. Guanosine 3'-phosphate + H2O <=> Guanosine + Orthophosphate (R02148, EC 3.1.3.6). Catalysed by 5'/3'-nucleotidase: 105631443, 105631978, 105637905.
  Sulfate => Adenylyl sulfate. ATP + Sulfate <=> Diphosphate + Adenylyl sulfate (R00529, EC 2.7.7.4). Catalysed by 3'-phosphoadenosine 5'-phosphosulfate synthase: 105635362, APS1 (105632055).
  Adenylyl sulfate => 3'-Phosphoadenylyl sulfate. ATP + Adenylyl sulfate <=> ADP + 3'-Phosphoadenylyl sulfate (R00509, EC 2.7.1.25). Catalysed by adenylylsulfate kinase: APK3 (105632626), APK4 (105639849); 3'-phosphoadenosine 5'-phosphosulfate synthase: 105635362, APS1.

Name of this pathway: Purine metabolism - Jatropha curcas (Barbados nut)
KEGG pathway jcu00230
Class: Metabolism > Nucleotide metabolism

## Modules complete in this genome
  Adenine ribonucleotide biosynthesis, IMP => ADP,ATP (M00049)
  Guanine ribonucleotide biosynthesis, IMP => GDP,GTP (M00050)
  Deoxyribonucleotide biosynthesis, ADP/GDP/CDP/UDP => dATP/dGTP/dCTP/dUTP (M00053)
  PRPP biosynthesis, ribose-5P => PRPP (M00005)
